Pathway: Biotin metabolism - Thermoplasma volcanium
KEGG pathway tvo00780
Organism: Thermoplasma volcanium (Prokaryotes > Archaea > Thermoplasmatota > Thermoplasma)
The steps and any description are KEGG's general ones. This genome's genes are matched to them by orthology.
Class: Metabolism > Metabolism of cofactors and vitamins

Reactions
- 3-Ketoglutaryl-[acp] methyl ester => 3-Hydroxyglutaryl-[acp] methyl ester. 3-Ketoglutaryl-[acp] methyl ester + NADPH + H+ <=> 3-Hydroxyglutaryl-[acp] methyl ester + NADP+ (R10116, EC 1.1.1.100). Catalysed by 3-oxoacyl-[acyl-carrier protein] reductase: TVG0720035, TVG1417421, TVG1479238.
- 3-Ketopimeloyl-[acp] methyl ester => 3-Hydroxypimeloyl-[acp] methyl ester. 3-Ketopimeloyl-[acp] methyl ester + NADPH + H+ <=> 3-Hydroxypimeloyl-[acp] methyl ester + NADP+ (R10120, EC 1.1.1.100). Catalysed by 3-oxoacyl-[acyl-carrier protein] reductase: TVG0720035, TVG1417421, TVG1479238.
